Dioxin degradation - Sphingobium indicum UT26S
KEGG pathway sjp00621
Organism: Sphingobium indicum UT26S (Prokaryotes > Bacteria > Alphaproteobacteria > Sphingobium)
Genes are placed on KEGG's reference pathway by orthology. The organism may not use every step.
Class: Metabolism > Xenobiotics biodegradation and metabolism

Dioxins and dioxin-like compounds, including PCDDs, PCDFs and PCBs, are persistent organic pollutants (POPs) that are resistant to environmental degradation. However, POPs can be degraded by certain microorganisms with acquisition of a novel set of enzymes, such as biphenyl degradation by Paraburkholderia xenovorans LB400 involving four novel enzymes encoded in operon-like structures. DDT, another POP, and carbazol are also known to be degraded in similar pathways.

Reactions
  2-Hydroxy-2,4-pentadienoate => 4-Hydroxy-2-oxopentanoate. 2-Hydroxy-2,4-pentadienoate + H2O <=> 4-Hydroxy-2-oxopentanoate (R02601, EC 4.2.1.80). Catalysed by 2-keto-4-pentenoate hydratase: mhpD (SJA_C1-11870).
  4-Hydroxy-2-oxopentanoate => Pyruvate + Acetaldehyde. Acetaldehyde + Pyruvate <=> 4-Hydroxy-2-oxopentanoate (R00750, EC 4.1.3.39). Catalysed by 4-hydroxy 2-oxovalerate aldolase: mhpE_xylK (SJA_C1-11910).
  Acetaldehyde => Acetyl-CoA. Acetaldehyde + CoA + NAD+ <=> Acetyl-CoA + NADH + H+ (R00228, EC 1.2.1.10). Catalysed by acetaldehyde dehydrogenase: mhpF (SJA_C1-11900).
  2-Hydroxymuconate <=> gamma-Oxalocrotonate (R03966, EC 5.3.2.6). Catalysed by 4-oxalocrotonate tautomerase: xylH (SJA_C1-11890), SJA_C1-16180.
  gamma-Oxalocrotonate => 2-Hydroxy-2,4-pentadienoate. gamma-Oxalocrotonate <=> 2-Hydroxy-2,4-pentadienoate + CO2 (R02602, EC 4.1.1.77). Catalysed by 2-oxo-3-hexenedioate decarboxylase: hpaH_xylI (SJA_C1-11880).
